Organism: Dethiosulfovibrio peptidovorans DSM 11002. Proteins placed by automatic annotation (unreviewed entries).

Sub-pathway: dUMP from dCTP (dUTP route)
Step 2 of 2: dUTP diphosphatase (EC 3.6.1.23). Genes: dut (Dpep_2032, D2Z2P3)
  dUTP + H2O = dUMP + diphosphate + H(+) [RHEA:10248]

Pathway: dUMP biosynthesis (pyrimidine metabolism) in Dethiosulfovibrio peptidovorans DSM 11002.
